Gamma-carboxylation, transport, and amino-terminal cleavage of proteins

Organism: Gallus gallus
Source: Reactome R-GGA-159854; GO: peptidyl-glutamic acid carboxylation (GO:0017187)

Inferred computationally, by protein orthology, from the curated human pathway; names of forms and residue numbers follow that pathway's proteins.

Part of: Gamma carboxylation, hypusinylation, hydroxylation, and arylsulfatase activation
Child pathways:
- Transport of gamma-carboxylated protein precursors from the endoplasmic reticulum to the Golgi apparatus
- Removal of aminoterminal propeptides from gamma-carboxylated proteins

Genes (sub-pathways included) (10): BGLAP, F10, F2, F7, F9, FURIN, GAS6, PROC, PROS1, PROZ